Organism: Aegilops tauschii
Source: MapMan bin assignment (PLAZA 5.0)

Genes assigned to this bin (1):
- AET3Gv21160900

MapMan bin: Protein translocation > chloroplast > thylakoid membrane SRP insertion system > SRP receptor protein (cpFtsY)
Identifier: 23.1.7.4
Parent bin: Protein translocation > chloroplast > thylakoid membrane SRP insertion system
